Butanoate metabolism - Companilactobacillus allii
KEGG pathway lalw00650
Organism: Companilactobacillus allii (Prokaryotes > Bacteria > Bacilli > Companilactobacillus)
Projected from a reference pathway through KEGG orthologs, so not all of it need apply to this organism.
Only part of this genome's gene assignments is listed here.
Class: Metabolism > Carbohydrate metabolism

Reactions:
* Succinate semialdehyde => Succinate. Succinate semialdehyde + NAD+ + H2O <=> Succinate + NADH + H+ (R00713, EC 1.2.1.16). Catalysed by succinate-semialdehyde dehydrogenase / glutarate-semialdehyde dehydrogenase: BTM29_02160.
* Succinate semialdehyde => Succinate. Succinate semialdehyde + NADP+ + H2O <=> Succinate + NADPH + H+ (R00714, EC 1.2.1.16, 1.2.1.79). Catalysed by succinate-semialdehyde dehydrogenase / glutarate-semialdehyde dehydrogenase: BTM29_02160.
